Guanine degradation in Vreelandella aquamarina

Class: Purine metabolism. Proteins placed by automatic annotation (unreviewed entries).

Sub-pathway: xanthine from guanine
Step 1 of 1: guanine deaminase (EC 3.5.4.3). Genes: HMEPL2_06520 (A0A6F8X7E6)
  guanine + H2O + H(+) = xanthine + NH4(+) [RHEA:14665]
